# Tryptophan metabolism - Methanocaldococcus jannaschii
KEGG pathway mja00380
Organism: Methanocaldococcus jannaschii (Prokaryotes > Archaea > Methanobacteriota > Methanocaldococcus)
Genes are placed on KEGG's reference pathway by orthology. The organism may not use every step.
Class: Metabolism > Amino acid metabolism

## Reactions
2-Oxoadipate => Glutaryl-CoA. 2-Oxoadipate + CoA + NAD+ <=> Glutaryl-CoA + CO2 + NADH + H+ (R01933, EC 1.2.1.-). Catalysed by dihydrolipoyl dehydrogenase: MJ_0636.
Acetoacetyl-CoA => Acetyl-CoA. 2 Acetyl-CoA <=> CoA + Acetoacetyl-CoA (R00238, EC 2.3.1.9). Catalysed by acetyl-CoA C-acetyltransferase: MJ_1549.

## Compounds on the reference map, across all species
Acetyl-CoA; L-Tryptophan; Anthranilate; 2-Oxoadipate; L-Kynurenine; Indolepyruvate; Acetoacetyl-CoA; Tryptamine; Indole; Glutaryl-CoA; 3-Hydroxyanthranilate; Indole-3-acetaldehyde; 5-Hydroxy-L-tryptophan; Serotonin; Crotonoyl-CoA; Indole-3-acetate; Indole-3-ethanol; N-Acetylserotonin; 7,8-Dihydroxykynurenate; (S)-3-Hydroxybutanoyl-CoA; 7,8-Dihydro-7,8-dihydroxykynurenate; 4-(2-Aminophenyl)-2,4-dioxobutanoate; Melatonin; 4-Hydroxy-2-quinolinecarboxylic acid; 2-Aminophenol; 2-Aminophenoxazin-3-one; N-Acetylisatin; 2-Aminomuconate; N-Acetylindoxyl; Xanthurenic acid; (Indol-3-yl)acetamide; L-Formylkynurenine; 2,3-Dihydroxyindole; Indole-3-acetaldehyde oxime; 3-Indoleacetonitrile; 3-Hydroxy-L-kynurenine; (Indol-3-yl)glycolaldehyde; gamma-Oxalocrotonate; 2-Formylaminobenzaldehyde; Quinolinate; 2-Aminomuconate semialdehyde; 2-Amino-3-carboxymuconate semialdehyde; 5-Hydroxyindoleacetaldehyde; 5-Hydroxyindoleacetate; 3-Hydroxykynurenamine; 4,8-Dihydroxyquinoline; 5-Hydroxykynurenamine; 4,6-Dihydroxyquinoline; Cinnavalininate; 5-(3'-Carboxy-3'-oxopropenyl)-4,6-dihydroxypicolinate; Formyl-N-acetyl-5-methoxykynurenamine; 6-Hydroxymelatonin; 3-Methylindolepyruvate; 4-(2-Amino-3-hydroxyphenyl)-2,4-dioxobutanoate; 5-Hydroxyindolepyruvate; Formyl-5-hydroxykynurenamine; 5-Hydroxy-N-formylkynurenine; 5-Hydroxykynurenine; 4-(2-Amino-5-hydroxyphenyl)-2,4-dioxobutanoate; Formylanthranilate; 5-(2'-Formylethyl)-4,6-dihydroxypicolinate; 5-(2'-Carboxyethyl)-4,6-dihydroxypicolinate; 5-(3'-Carboxy-3'-oxopropyl)-4,6-dihydroxypicolinate; Indoxyl; 5-Methoxytryptamine; 5-Methoxyindoleacetate; 6-Hydroxykynurenate; 8-Methoxykynurenate; 3-Methoxyanthranilate; 5-Hydroxyindoleacetylglycine; 3-Methyldioxyindole; 2-Formaminobenzoylacetate; Glucobrassicin; N-Methylserotonin; N-Methyltryptamine; Skatole; Picolinic acid; Indolylmethylthiohydroximate; Indolylmethyl-desulfoglucosinolate; S-(Indolylmethylthiohydroximoyl)-L-cysteine; N-Hydroxyl-tryptamine; (R)-(Indol-3-yl)lactate; 2-Oxoindole-3-acetate; Didemethylasterriquinone D

## Related pathways
Glycolysis / Gluconeogenesis; Phenylalanine, tyrosine and tryptophan biosynthesis; Nicotinate and nicotinamide metabolism
